L-proline biosynthesis in Crenobacter caeni

Class: Amino-acid biosynthesis. Proteins placed by automatic annotation (unreviewed entries).

Sub-pathway: L-glutamate 5-semialdehyde from L-glutamate
Step 1 of 2: glutamate 5-kinase (EC 2.7.2.11). Genes: proB (GZH52_01485, A0A6B2KMV1)
  L-glutamate + ATP = L-glutamyl 5-phosphate + ADP [RHEA:14877]
Step 2 of 2: glutamate-5-semialdehyde dehydrogenase (EC 1.2.1.41). Genes: proA (GZH52_00700, A0A6B2KNF6)
  L-glutamate 5-semialdehyde + phosphate + NADP(+) = L-glutamyl 5-phosphate + NADPH + H(+) [RHEA:19541]

Sub-pathway: L-proline from L-glutamate 5-semialdehyde
Step 1 of 1: pyrroline-5-carboxylate reductase (EC 1.5.1.2). Genes: proC (GZH52_00275, A0A6B2KM61)
  L-proline + NAD(+) = (S)-1-pyrroline-5-carboxylate + NADH + 2 H(+) [RHEA:14105]
  L-proline + NADP(+) = (S)-1-pyrroline-5-carboxylate + NADPH + 2 H(+) [RHEA:14109]
